Organism: Lotus japonicus
Source: MapMan bin assignment (MapMan store resource 543)

Component CPSF160/Yhh1 (1):
lotjagi2g1v0160000

Phosphatase component Ssu72 (1):
lotjagi2g1v0191400

Component CPSF100/Ydh1 (1):
lotjagi2g1v0141300

Nuclease component CPSF73-I (1):
lotjagi6g1v0362400

Nuclease component CPSF73-II (3):
lotjagi1g1v0255900 lotjagi5g1v0053100 lotjagi2g1v0072300

Component CPSF30/Yth1 (1):
lotjagi6g1v0273900

Component Fip1 (1):
lotjagi6g1v0205300

Component Pfs2/FY (1):
lotjagi3g1v0319700

Ubiquitin ligase component PQT3/MPE1 (1):
lotjagi4g1v0201400

Component Symplekin/Pta1 (2):
lotjagi1g1v0413400, lotjagi3g1v0208700

MapMan bin: RNA processing > RNA modification > mRNA polyadenylation > Cleavage and Polyadenylation Specificity Factor (CPSF) complex
Identifier: 16.2.2.2
Parent bin: RNA processing > RNA modification > mRNA polyadenylation
Child terms with annotated genes: RNA processing > RNA modification > mRNA polyadenylation > Cleavage and Polyadenylation Specificity Factor (CPSF) complex > component CPSF160/Yhh1 (1); RNA processing > RNA modification > mRNA polyadenylation > Cleavage and Polyadenylation Specificity Factor (CPSF) complex > phosphatase component Ssu72 (1); RNA processing > RNA modification > mRNA polyadenylation > Cleavage and Polyadenylation Specificity Factor (CPSF) complex > component CPSF100/Ydh1 (1); RNA processing > RNA modification > mRNA polyadenylation > Cleavage and Polyadenylation Specificity Factor (CPSF) complex > nuclease component CPSF73-I (1); RNA processing > RNA modification > mRNA polyadenylation > Cleavage and Polyadenylation Specificity Factor (CPSF) complex > nuclease component CPSF73-II (3); RNA processing > RNA modification > mRNA polyadenylation > Cleavage and Polyadenylation Specificity Factor (CPSF) complex > component CPSF30/Yth1 (1); RNA processing > RNA modification > mRNA polyadenylation > Cleavage and Polyadenylation Specificity Factor (CPSF) complex > component Fip1 (1); RNA processing > RNA modification > mRNA polyadenylation > Cleavage and Polyadenylation Specificity Factor (CPSF) complex > component Pfs2/FY (1); RNA processing > RNA modification > mRNA polyadenylation > Cleavage and Polyadenylation Specificity Factor (CPSF) complex > ubiquitin ligase component PQT3/MPE1 (1); RNA processing > RNA modification > mRNA polyadenylation > Cleavage and Polyadenylation Specificity Factor (CPSF) complex > component Symplekin/Pta1 (2)
